Vibrio_splendidus_S43_bc38__testmultiplegenomes_RAST_fbamodel_SEED_model (TheMEMOLab/SalmonMicrobialGenomeAtlas_SMGA): Pantothenate and CoA biosynthesis
Organism: Vibrio splendidus
13 reactions and 12 genes.
The model file names no subsystems; reactions are grouped by the subsystem or pathway that their identifiers have in BiGG, VMH, KEGG or MetaCyc, so a group may be only a fragment of its pathway.

1. ATP:pantothenate 4'-phosphotransferase (rxn12510_c0), EC 2.7.1.33
   ATP + PAN → ADP + H+ + 4-phosphopantothenate  (cytosol_0)
   Genes: Vibrio_splendidus_S43_bc38__testmultiplegenomes.RAST.CDS.129

2. 4 Phosphopantothenate L cysteine ligase (rxn09177_c0), EC 6.3.2.5
   CTP + L-Cysteine + 4-phosphopantothenate → PPi + CMP + 2 H+ + (R)-4'-Phosphopantothenoyl-L-cysteine  (cytosol_0)
   Genes: Vibrio_splendidus_S43_bc38__testmultiplegenomes.RAST.CDS.3103

3. N-[(R)-4'-Phosphopantothenoyl]-L-cysteine carboxy-lyase (rxn02341_c0), EC 4.1.1.36
   H+ + (R)-4'-Phosphopantothenoyl-L-cysteine → CO2 + Phosphopantetheine  (cytosol_0)
   Genes: Vibrio_splendidus_S43_bc38__testmultiplegenomes.RAST.CDS.3103

4. ATP:pantetheine-4'-phosphate adenylyltransferase (rxn02175_c0), EC 2.7.7.3
   ATP + Phosphopantetheine → PPi + Dephospho-CoA  (cytosol_0)
   Genes: Vibrio_splendidus_S43_bc38__testmultiplegenomes.RAST.CDS.3095

5. ATP:dephospho-CoA 3'-phosphotransferase (rxn00100_c0), EC 2.7.1.24
   ATP + Dephospho-CoA → ADP + CoA + H+  (cytosol_0)
   Genes: Vibrio_splendidus_S43_bc38__testmultiplegenomes.RAST.CDS.501

6. 4 Phosphopantothenate L cysteine ligase (rxn12512_c0), EC 6.3.2.5, 6.3.2.51
   ATP + L-Cysteine + 4-phosphopantothenate → PPi + AMP + 2 H+ + (R)-4'-Phosphopantothenoyl-L-cysteine  (cytosol_0)
   Genes: Vibrio_splendidus_S43_bc38__testmultiplegenomes.RAST.CDS.3103

7. Pantoate NADP plus 2 oxidoreductase (rxn01790_c0), EC 1.1.1.169
   NADP + Pantoate ⇌ NADPH + H+ + 2-Dehydropantoate  (cytosol_0)
   Genes: Vibrio_splendidus_S43_bc38__testmultiplegenomes.RAST.CDS.2573 or Vibrio_splendidus_S43_bc38__testmultiplegenomes.RAST.CDS.4061

8. 5 10 Methylenetetrahydrofolate 3 methyl 2 oxobutanoate hydroxymethyltransferase (rxn00912_c0), EC 2.1.2.11
   H2O + 3-Methyl-2-oxobutanoate + 5-10-Methylenetetrahydrofolate ⇌ Tetrahydrofolate + 2-Dehydropantoate  (cytosol_0)
   Genes: Vibrio_splendidus_S43_bc38__testmultiplegenomes.RAST.CDS.519

9. ATP:pantothenate 4'-phosphotransferase (rxn02128_c0), EC 2.7.1.33, 2.7.1.34
   ATP + Pantetheine → ADP + H+ + Phosphopantetheine  (cytosol_0)
   Genes: Vibrio_splendidus_S43_bc38__testmultiplegenomes.RAST.CDS.129

10. 2,3-Dihydroxy-3-methylbutanoate:NADP+ oxidoreductase (isomerizing) (rxn02186_c0), EC 1.1.1.86
   NADPH + H+ + ALCTT ⇌ NADP + 2,3-Dihydroxy-isovalerate  (cytosol_0)
   Genes: Vibrio_splendidus_S43_bc38__testmultiplegenomes.RAST.CDS.3207 or Vibrio_splendidus_S43_bc38__testmultiplegenomes.RAST.CDS.4061

11. 2,3-Dihydroxy-3-methylbutanoate hydro-lyase (rxn00898_c0), EC 4.2.1.9
   2,3-Dihydroxy-isovalerate → H2O + 3-Methyl-2-oxobutanoate  (cytosol_0)
   Genes: Vibrio_splendidus_S43_bc38__testmultiplegenomes.RAST.CDS.3241

12. [Acyl-carrier-protein] 4'-pantetheine-phosphohydrolase (rxn06022_c0), EC 3.1.4.14
   H2O + ACP → 2 H+ + Phosphopantetheine + apo-ACP  (cytosol_0)
   Genes: Vibrio_splendidus_S43_bc38__testmultiplegenomes.RAST.CDS.3489 or Vibrio_splendidus_S43_bc38__testmultiplegenomes.RAST.CDS.3490

13. CoA:apo-[acyl-carrier-protein] pantetheinephosphotransferase (rxn06023_c0), EC 2.7.8.-, 2.7.8.7
   CoA + apo-ACP ⇌ Adenosine 3-5-bisphosphate + ACP  (cytosol_0)
   Genes: Vibrio_splendidus_S43_bc38__testmultiplegenomes.RAST.CDS.462